Organism: Amanita muscaria Koide BX008. Proteins placed by automatic annotation (unreviewed entries).

Sub-pathway: L-homocysteine from S-adenosyl-L-homocysteine
Step 1 of 1: adenosylhomocysteinase (EC 3.13.2.1). Genes: M378DRAFT_187360 (A0A0C2X0N7)
  S-adenosyl-L-homocysteine + H2O = L-homocysteine + adenosine [RHEA:21708]

Pathway: L-homocysteine biosynthesis (amino-acid biosynthesis) in Amanita muscaria Koide BX008.
